A KEGG organism pathway
Organism: Cuniculiplasma divulgatum (Prokaryotes > Archaea > Thermoplasmatota > Cuniculiplasma)
The steps and any description are KEGG's general ones. This genome's genes are matched to them by orthology.

Reaction sequence 1:
Step 1: L-Glutamate => 4-Aminobutanoate. L-Glutamate <=> 4-Aminobutanoate + CO2 (R00261, EC 4.1.1.15). Catalysed by glutamate decarboxylase: CPM_1418.
Step 2: 4-Aminobutanoate <=> Succinate semialdehyde. 4-Aminobutanoate + 2-Oxoglutarate <=> Succinate semialdehyde + L-Glutamate (R01648, EC 2.6.1.19). Catalysed by 4-aminobutyrate aminotransferase: CPM_0018.
Step 3: Succinate semialdehyde => Succinate. Succinate semialdehyde + NAD+ + H2O <=> Succinate + NADH + H+ (R00713, EC 1.2.1.16). Catalysed by succinate-semialdehyde dehydrogenase / glutarate-semialdehyde dehydrogenase: CPM_0344. Alternatively: Succinate semialdehyde + NADP+ + H2O <=> Succinate + NADPH + H+ (R00714, EC 1.2.1.16, 1.2.1.79). Catalysed by succinate-semialdehyde dehydrogenase / glutarate-semialdehyde dehydrogenase: CPM_0344.

Further reactions:
Acetyl-CoA <=> Acetoacetyl-CoA. 2 Acetyl-CoA <=> CoA + Acetoacetyl-CoA (R00238, EC 2.3.1.9). Catalysed by acetyl-CoA C-acetyltransferase: CPM_0195, CPM_0852, CPM_1362.
Acetoacetyl-CoA + Acetyl-CoA => (S)-3-Hydroxy-3-methylglutaryl-CoA. (S)-3-Hydroxy-3-methylglutaryl-CoA + CoA <=> Acetyl-CoA + H2O + Acetoacetyl-CoA (R01978, EC 2.3.3.10). Catalysed by hydroxymethylglutaryl-CoA synthase: CPM_0196.
Succinate <=> Fumarate. Quinone + Succinate <=> Hydroquinone + Fumarate (R02164, EC 1.3.5.1). Catalysed by succinate dehydrogenase flavoprotein subunit: CPM_0458; succinate dehydrogenase iron-sulfur subunit: CPM_0459.
Pyruvate => (S)-2-Acetolactate. (S)-2-Acetolactate + CO2 <=> 2 Pyruvate (R00226, EC 2.2.1.6). Catalysed by acetolactate synthase I/II/III large subunit: CPM_0345.
Pyruvate => Acetyl-CoA. 2 Reduced ferredoxin + Acetyl-CoA + CO2 + 2 H+ <=> 2 Oxidized ferredoxin + Pyruvate + CoA (R01196, EC 1.2.7.11). Catalysed by 2-oxoglutarate/2-oxoacid ferredoxin oxidoreductase subunit alpha: CPM_0252, CPM_1378; 2-oxoglutarate/2-oxoacid ferredoxin oxidoreductase subunit beta: CPM_0253, CPM_1377.
Crotonoyl-CoA <=> (S)-3-Hydroxybutanoyl-CoA. (S)-3-Hydroxybutanoyl-CoA <=> Crotonoyl-CoA + H2O (R03026, EC 4.2.1.150). Catalysed by short-chain-enoyl-CoA hydratase: CPM_0854.
(S)-3-Hydroxybutanoyl-CoA <=> Acetoacetyl-CoA. (S)-3-Hydroxybutanoyl-CoA + NADP+ <=> Acetoacetyl-CoA + NADPH + H+ (R01976, EC 1.1.1.157). Catalysed by 3-hydroxybutyryl-CoA dehydrogenase: CPM_0579, CPM_0853.

Other genes on the map:
CPM_1694: 3-hydroxyacyl-CoA dehydrogenase

This pathway is Butanoate metabolism - Cuniculiplasma divulgatum.
KEGG pathway cdiv00650
Class: Metabolism > Carbohydrate metabolism

Modules complete in this genome:
GABA (gamma-Aminobutyrate) shunt (M00027)
